# Biotin metabolism - Sus scrofa (pig)
KEGG pathway ssc00780
Organism: Sus scrofa (pig) (Eukaryotes > Animals > Mammals > Artiodactyla)
Derived from the reference map by orthology, which does not show that the pathway is active here.
Class: Metabolism > Metabolism of cofactors and vitamins

Biotin (vitamin H or vitamin B7) is the essential cofactor of biotin-dependent carboxylases, such as pyruvate carboxylase and acetyl-CoA carboxylase. Mammals cannot synthesize biotin, while in bacteria, fungi, and plants it is synthesized from pimelate thioester through different pathways. In E. coli and many organisms, pimelate thioester is derived from malonyl-ACP. The pathway starts with the methylation to malonyl-ACP methyl ester, followed by the fatty acid chain elongation cycle to form pimeloyl-ACP methyl ester, which is then demethylated to form pimeloyl-ACP. Pimeloyl-ACP is converted to biotin through the final four steps in the biotin bicyclic ring assembly, which are conserved among biotin-producing organisms. In B. subtilis, biotin is derived from pimeloyl-ACP formed by oxidative cleavage of long-chain acyl-ACPs. Some bacteria synthesize biotin from pimeloyl-CoA derived from pimelate. Biotin is covalently attached to biotin-dependent carboxylase by biotin protein ligase, also known as holocarboxylase synthase in mammals, to form an active holocarboxylase. After degradation of the biotinylated carboxylase into biocytin, it is further degraded by biotinidase to release free biotin, which is recycled in holocarboxylase synthesis. Biotin is catabolized by beta-oxidation of the valeric acid side chain or oxidation of sulfur in the heterocyclic ring.

[Reactions]
- Malonyl-[acp] methyl ester => 3-Ketoglutaryl-[acp] methyl ester. Malonyl-[acp] methyl ester + Malonyl-[acyl-carrier protein] <=> 3-Ketoglutaryl-[acp] methyl ester + CO2 + Acyl-carrier protein (R10115, EC 2.3.1.179). Catalysed by 3-oxoacyl-[acyl-carrier-protein] synthase II: OXSM (102162360).
- Glutaryl-[acp] methyl ester => 3-Ketopimeloyl-[acp] methyl ester. Glutaryl-[acp] methyl ester + Malonyl-[acyl-carrier protein] <=> 3-Ketopimeloyl-[acp] methyl ester + CO2 + Acyl-carrier protein (R10119, EC 2.3.1.179). Catalysed by 3-oxoacyl-[acyl-carrier-protein] synthase II: OXSM.
- Biotin => Biotinyl-5'-AMP. ATP + Biotin <=> Diphosphate + Biotinyl-5'-AMP (R01074, EC 6.3.4.10, 6.3.4.11, 6.3.4.15, 6.3.4.9). Catalysed by biotin---protein ligase: HLCS (100515056).
- Biotinyl-5'-AMP => Holo-[carboxylase]. Biotinyl-5'-AMP + Apo-[carboxylase] <=> AMP + Holo-[carboxylase] (R05145, EC 6.3.4.10, 6.3.4.11, 6.3.4.15, 6.3.4.9). Catalysed by biotin---protein ligase: HLCS.
- Biocytin => L-Lysine + Biotin. Biocytin + H2O <=> Biotin + L-Lysine (R01077, EC 3.5.1.12). Catalysed by biotinidase: BTD (100737057).

[Compounds on the reference map, across all species]
L-Lysine; Urea; Biotin; 7,8-Diaminononanoate; Pimeloyl-CoA; 8-Amino-7-oxononanoate; Malonyl-[acyl-carrier protein]; Biotinyl-CoA; Dethiobiotin; Pimelate; Biocytin; Biotinyl-5'-AMP; Holo-[carboxylase]; Malonyl-[acp] methyl ester; Pimeloyl-[acyl-carrier protein]; Pimeloyl-[acyl-carrier protein] methyl ester; 3-Ketoglutaryl-[acp] methyl ester; 3-Hydroxyglutaryl-[acp] methyl ester; Enoylglutaryl-[acp] methyl ester; Glutaryl-[acp] methyl ester; 3-Ketopimeloyl-[acp] methyl ester; 3-Hydroxypimeloyl-[acp] methyl ester; Enoylpimeloyl-[acp] methyl ester; Bisnorbiotin; Tetranorbiotin; Biotin sulfoxide; Biotin sulfone; Long-chain acyl-[acyl-carrier protein]; 8-Amino-7-(carboxyamino)nonanoate

[Related pathways]
- Fatty acid biosynthesis; Lysine degradation

[References]
- Lin S and Cronan JE. Closing in on complete pathways of biotin biosynthesis. Mol Biosyst 7:1811-21 (2011) doi:10.1039/c1mb05022b
- Lin S and Cronan JE. The BioC O-methyltransferase catalyzes methyl esterification of malonyl-acyl carrier protein, an essential step in biotin synthesis. J Biol Chem 287:37010-20 (2012) doi:10.1074/jbc.M112.410290
- Lin S et al. Biotin synthesis begins by hijacking the fatty acid synthetic pathway. Nat Chem Biol 6:682-8 (2010) doi:10.1038/nchembio.420
- Cronan JE and Lin S. Synthesis of the alpha,omega-dicarboxylic acid precursor of biotin by the canonical fatty acid biosynthetic pathway. Curr Opin Chem Biol 15:407-13 (2011) doi:10.1016/j.cbpa.2011.03.001
- Stok JE and De Voss J. Expression, purification, and characterization of BioI: a carbon-carbon bond cleaving cytochrome P450 involved in biotin biosynthesis in Bacillus subtilis. Arch Biochem Biophys 384:351-60 (2000) doi:10.1006/abbi.2000.2067
- Cryle MJ and Schlichting I. Structural insights from a P450 Carrier Protein complex reveal how specificity is achieved in the P450(BioI) ACP complex. Proc Natl Acad Sci U S A 105:15696-701 (2008) doi:10.1073/pnas.0805983105
- Bower S et al. Cloning, sequencing, and characterization of the Bacillus subtilis biotin biosynthetic operon. J Bacteriol 178:4122-30 (1996) PMID:8763940
- Ploux O et al. Investigation of the first step of biotin biosynthesis in Bacillus sphaericus. Purification and characterization of the pimeloyl-CoA synthase, and uptake of pimelate. Biochem J 287 ( Pt 3):685-90 (1992) PMID:1445232
- Rodionov DA et al. Conservation of the biotin regulon and the BirA regulatory signal in Eubacteria and Archaea. Genome Res 12:1507-16 (2002) doi:10.1101/gr.314502
- Sullivan JT et al. The bio operon on the acquired symbiosis island of Mesorhizobium sp. strain R7A includes a novel gene involved in pimeloyl-CoA synthesis. Microbiology 147:1315-22 (2001) doi:10.1099/00221287-147-5-1315
- Entcheva P et al. Functional analysis of Sinorhizobium meliloti genes involved in biotin synthesis and transport. Appl Environ Microbiol 68:2843-8 (2002) doi:10.1128/AEM.68.6.2843-2848.2002
- Zempleni J et al. Biotin. Biofactors 35:36-46 (2009) doi:10.1002/biof.8
- Zempleni J et al. Identification of biotin sulfone, bisnorbiotin methyl ketone, and tetranorbiotin-l-sulfoxide in human urine. Am J Clin Nutr 65:508-11 (1997) PMID:9022537
- Iwahara S et al. Bacterial degradation of biotin. 3. Metabolism of 14C-carbonyl-labeled biotin. J Biol Chem 244:1393-8 (1969) PMID:5775781
- Pierson DE and Campbell A. Cloning and nucleotide sequence of bisC, the structural gene for biotin sulfoxide reductase in Escherichia coli. J Bacteriol 172:2194-8 (1990) PMID:2180922
- Ezraty B et al. Methionine sulfoxide reduction and assimilation in Escherichia coli: new role for the biotin sulfoxide reductase BisC. J Bacteriol 187:231-7 (2005) doi:10.1128/JB.187.1.231-237.2005
- del Campillo-Campbell A et al. Enzymic reduction of d-biotin d-sulfoxide to d-biotin. Methods Enzymol 62:379-85 (1979) PMID:374979
- Pollock VV and Barber MJ. Biotin sulfoxide reductase. Heterologous expression and characterization of a functional molybdopterin guanine dinucleotide-containing enzyme. J Biol Chem 272:3355-62 (1997) PMID:9013576
- Nelson KJ and Rajagopalan KV. Studies on the interaction of NADPH with Rhodobacter sphaeroides biotin sulfoxide reductase. Biochemistry 43:11226-37 (2004) doi:10.1021/bi0490845
- Pinon V et al. Biotin synthesis in plants. The first committed step of the pathway is catalyzed by a cytosolic 7-keto-8-aminopelargonic acid synthase. Plant Physiol 139:1666-76 (2005) doi:10.1104/pp.105.070144
